Pathway: Bacterial chemotaxis - Shewanella yunxiaonensis
KEGG pathway syk02030
Organism: Shewanella yunxiaonensis (Prokaryotes > Bacteria > other Gammaproteobacteria > Shewanella)
Projected from a reference pathway through KEGG orthologs, so not all of it need apply to this organism.
Class: Cellular Processes > Cell motility

[Interactions and regulation (reference wiring, genes placed by orthology)]
  KDN34_05340 [cheA] activates cheY, KDN34_05345 [cheB] and KDN34_05125 [cheV]/KDN34_06060 [cheV]/KDN34_07630 [cheV] by phosphorylation.
  KDN34_05345 [cheB] activates and inhibits KDN34_00515 [mcp] group (KDN34_00515 [mcp], KDN34_02810 [mcp], KDN34_03775 [mcp], KDN34_04655 [mcp], KDN34_05000 [mcp], KDN34_07420 [mcp], KDN34_07425 [mcp], KDN34_08430 [mcp], KDN34_13740 [mcp], KDN34_15115 [mcp], KDN34_15325 [mcp]) and KDN34_09065 [aer]/KDN34_09325 [aer]/KDN34_11180 [aer] by demethylation.
  KDN34_09065 [aer]/KDN34_09325 [aer]/KDN34_11180 [aer] activates the complex of KDN34_05360 [cheW]/KDN34_05365 [cheW] + KDN34_05340 [cheA].
  KDN34_00515 [mcp] group activates the complex of KDN34_05360 [cheW]/KDN34_05365 [cheW] + KDN34_05340 [cheA].
  cheY acts indirectly on the complex of fliN + fliM + fliG.
  The complex of fliN + fliM + fliG acts indirectly on the complex of pomA + KDN34_11500 [motB].
  KDN34_05130 [cheR] activates and inhibits KDN34_00515 [mcp] group and KDN34_09065 [aer]/KDN34_09325 [aer]/KDN34_11180 [aer] by methylation.
  KDN34_05335 [cheZ] inhibits cheY by dephosphorylation.
  fliN inhibits cheY by dephosphorylation.

[Genes]
  KDN34_00515: methyl-accepting chemotaxis protein [K03406]
  KDN34_02810: methyl-accepting chemotaxis protein [K03406]
  KDN34_03775: methyl-accepting chemotaxis protein [K03406]
  KDN34_04655: methyl-accepting chemotaxis protein [K03406]
  KDN34_05000: methyl-accepting chemotaxis protein [K03406]
  KDN34_07420: methyl-accepting chemotaxis protein [K03406]
  KDN34_07425: methyl-accepting chemotaxis protein [K03406]
  KDN34_08430: cache domain-containing protein [K03406]
  KDN34_13740: methyl-accepting chemotaxis protein [K03406]
  KDN34_15115: methyl-accepting chemotaxis protein [K03406]
  KDN34_15325: HAMP domain-containing protein [K03406]
  KDN34_09065: methyl-accepting chemotaxis protein [K03776]
  KDN34_09325: methyl-accepting chemotaxis protein [K03776]
  KDN34_11180: methyl-accepting chemotaxis protein [K03776]
  KDN34_05340: chemotaxis protein CheA [K03407; EC 2.7.13.3]
  KDN34_05360: chemotaxis protein CheW [K03408]
  KDN34_05365: chemotaxis protein CheW [K03408]
  cheY (KDN34_05330): chemotaxis response regulator CheY [K03413]
  KDN34_05335: protein phosphatase CheZ [K03414]
  KDN34_05345: chemotaxis response regulator protein-glutamate methylesterase [K03412; EC 3.1.1.61, 3.5.1.44]
  KDN34_05125: chemotaxis protein CheV [K03415]
  KDN34_06060: chemotaxis protein CheV [K03415]
  KDN34_07630: chemotaxis protein CheV [K03415]
  KDN34_05130: protein-glutamate O-methyltransferase CheR [K00575; EC 2.1.1.80]
  fliG (KDN34_05245): flagellar motor switch protein FliG [K02410]
  fliM (KDN34_05275): flagellar motor switch protein FliM [K02416]
  fliN (KDN34_05280): flagellar motor switch protein FliN [K02417]
  pomA (KDN34_11505): flagellar motor protein PomA [K02556]
  KDN34_11500: flagellar motor protein MotB [K02557]
